MapMan bin: Protein homeostasis > ubiquitin-proteasome system > ubiquitin-fold protein conjugation > RUB/NEDD8 conjugation (neddylation) > RUB ligase E3 activities > RUB ligase E3 protein (DCN1)
Species: Solanum tuberosum
Database: MapMan bin assignment (PLAZA 5.0)
Identifier: 19.2.2.3.4.2
Parent bin: Protein homeostasis > ubiquitin-proteasome system > ubiquitin-fold protein conjugation > RUB/NEDD8 conjugation (neddylation) > RUB ligase E3 activities

Genes assigned to this bin (1):
- LOC102579075 (DCN1-like protein 1)
